Organism: Dioscorea dumetorum
Source: MapMan bin assignment (PLAZA 5.0)

Catalytic component (4):
DDU293G0006, DDU445G0054, DDU723G0002, DDU739G0066

Regulatory component (1):
DDU739G0496

MapMan bin: Cellular respiration > tricarboxylic acid cycle > isocitrate dehydrogenase heterodimer
Identifier: 2.3.3
Parent bin: Cellular respiration > tricarboxylic acid cycle
Child terms with annotated genes: Cellular respiration > tricarboxylic acid cycle > isocitrate dehydrogenase heterodimer > catalytic component (4); Cellular respiration > tricarboxylic acid cycle > isocitrate dehydrogenase heterodimer > regulatory component (1)
